One subsystem of EMBL GEMs Desulfobulbus elongatus DSM 2908, a genome-scale metabolic model of Desulfobulbus elongatus DSM 2908: 122 reactions and 103 genes.
The model file names no subsystems; reactions are grouped by the subsystem or pathway that their identifiers have in BiGG, VMH, KEGG or MetaCyc, so a group may be only a fragment of its pathway.

reaction | equation | compartment | EC | gene rule | PMID
4-aminobenzoate synthase | 4-amino-4-deoxychorismate → 4-Aminobenzoate + H+ + Pyruvate | cytosol | 4.1.3.38 | WP_051554480.1 | -
Dihydropteroate synthase | 4-Aminobenzoate + 6-hydroxymethyl-dihydropterin pyrophosphate → Dihydropteroate + Diphosphate | cytosol | 2.5.1.15 | WP_035215986.1 | -
Dihydrofolate synthase | ATP + Dihydropteroate + L-Glutamate → ADP + 7,8-Dihydrofolate + H+ + Phosphate | cytosol | 6.3.2.17 | WP_028318024.1 or WP_035215986.1 | -
Dihydrofolate reductase | 7,8-Dihydrofolate + H+ + Nicotinamide adenine dinucleotide phosphate - reduced ⇌ Nicotinamide adenine dinucleotide phosphate + 5,6,7,8-Tetrahydrofolate | cytosol | 1.5.1.3 | WP_028317537.1 | -
1-deoxy-D-xylulose 5-phosphate synthase | Glyceraldehyde 3-phosphate + H+ + Pyruvate → CO2 + 1-deoxy-D-xylulose 5-phosphate | cytosol | 2.2.1.7 | WP_051553936.1 | -
1-deoxy-D-xylulose reductoisomerase | 1-deoxy-D-xylulose 5-phosphate + H+ + Nicotinamide adenine dinucleotide phosphate - reduced → 2-C-methyl-D-erythritol 4-phosphate + Nicotinamide adenine dinucleotide phosphate | cytosol | 1.1.1.267 | WP_028319769.1 | -
2-C-methyl-D-erythritol 4-phosphate cytidylyltransferase | 2-C-methyl-D-erythritol 4-phosphate + CTP + H+ → 4-(cytidine 5'-diphospho)-2-C-methyl-D-erythritol + Diphosphate | cytosol | 2.7.7.60 | - | -
4-(cytidine 5'-diphospho)-2-C-methyl-D-erythritol kinase | 4-(cytidine 5'-diphospho)-2-C-methyl-D-erythritol + ATP → 2-phospho-4-(cytidine 5'-diphospho)-2-C-methyl-D-erythritol + ADP + H+ | cytosol | 2.7.1.148 | WP_084312481.1 | -
2-C-methyl-D-erythritol 2,4-cyclodiphosphate synthase | 2-phospho-4-(cytidine 5'-diphospho)-2-C-methyl-D-erythritol → 2-C-methyl-D-erythritol 2,4-cyclodiphosphate + CMP | cytosol | 4.6.1.12 | WP_028317823.1 | -
2C-methyl-D-erythritol 2,4 cyclodiphosphate dehydratase | 2-C-methyl-D-erythritol 2,4-cyclodiphosphate + Nicotinamide adenine dinucleotide - reduced → 1-hydroxy-2-methyl-2-(E)-butenyl 4-diphosphate + H2O + Nicotinamide adenine dinucleotide | cytosol | - | WP_028319767.1 | -
1-hydroxy-2-methyl-2-(E)-butenyl 4-diphosphate reductase (dmpp) | H+ + 1-hydroxy-2-methyl-2-(E)-butenyl 4-diphosphate + Nicotinamide adenine dinucleotide - reduced → Dimethylallyl diphosphate + H2O + Nicotinamide adenine dinucleotide | cytosol | 1.17.1.2 | WP_028317782.1 or WP_028318843.1 | -
Dimethylallyltranstransferase | Dimethylallyl diphosphate + Isopentenyl diphosphate → Geranyl diphosphate + Diphosphate | cytosol | 2.5.1.1 | WP_051554199.1 or WP_084312487.1 | -
Geranyltranstransferase | Geranyl diphosphate + Isopentenyl diphosphate → Farnesyl diphosphate + Diphosphate | cytosol | 2.5.1.10 | WP_051554199.1 or WP_084312487.1 | -
Heme O synthase | Farnesyl diphosphate + H2O + Protoheme → Heme O + Diphosphate | cytosol | 2.5.1.- | WP_051553753.1 | -
Octaprenyl pyrophosphate synthase | Farnesyl diphosphate + 5 Isopentenyl diphosphate → All-trans-Octaprenyl diphosphate + 5 Diphosphate | cytosol | 2.5.1.90 | WP_051554199.1 | -
1,4-dihydroxy-2-naphthoate octaprenyltransferase | 1,4-Dihydroxy-2-naphthoate + H+ + All-trans-Octaprenyl diphosphate → 2-Demethylmenaquinol 8 + CO2 + Diphosphate | cytosol | 2.5.1.74 | WP_028319423.1 and WP_028319424.1 | -
S-adenosylmethione:2-demthylmenaquinole methyltransferase (menaquinone 8) | 2-Demethylmenaquinol 8 + S-Adenosyl-L-methionine → S-Adenosyl-L-homocysteine + H+ + Menaquinol 8 | cytosol | 2.1.1.163 | WP_028318746.1 or WP_028319422.1 or WP_051554415.1 | -
Hydroxybenzoate octaprenyltransferase | 4-Hydroxybenzoate + All-trans-Octaprenyl diphosphate → 3-Octaprenyl-4-hydroxybenzoate + Diphosphate | cytosol | 2.5.1.39 | - | -
Octaprenyl-hydroxybenzoate decarboxylase | 3-Octaprenyl-4-hydroxybenzoate + H+ → 2-Octaprenylphenol + CO2 | cytosol | 4.1.1.98 | WP_028317657.1 or WP_028319423.1 or (WP_028317657.1 and WP_028319423.1) | -
2-Octaprenylphenol hydroxylase | 2-Octaprenylphenol + 0.5 O2 → 2-Octaprenyl-6-hydroxyphenol | cytosol | - | WP_028319228.1 | -
Undecaprenyl diphosphate synthase | Farnesyl diphosphate + 8 Isopentenyl diphosphate → 8 Diphosphate + Undecaprenyl diphosphate | cytosol | 2.5.1, 2.5.1.31, 2.5.1. | WP_084313006.1 | -
Isopentenyl-diphosphate D-isomerase | Isopentenyl diphosphate ⇌ Dimethylallyl diphosphate | cytosol | 5.3.3.2 | WP_028319763.1 | -
1-hydroxy-2-methyl-2-(E)-butenyl 4-diphosphate reductase (ipdp) | H+ + 1-hydroxy-2-methyl-2-(E)-butenyl 4-diphosphate + Nicotinamide adenine dinucleotide - reduced → H2O + Isopentenyl diphosphate + Nicotinamide adenine dinucleotide | cytosol | 1.17.1.2 | WP_028317782.1 or WP_028318843.1 | -
Pyridoxine 5'-phosphate synthase | 1-deoxy-D-xylulose 5-phosphate + Nicotinamide adenine dinucleotide + O-Phospho-4-hydroxy-L-threonine → CO2 + H+ + 2 H2O + Nicotinamide adenine dinucleotide - reduced + Pyridoxine 5'-phosphate + Phosphate | cytosol | - | WP_028318506.1 and WP_028319071.1 | -
Pyridoxine 5'-phosphate oxidase | O2 + Pyridoxine 5'-phosphate → Hydrogen peroxide + Pyridoxal 5'-phosphate | cytosol | 1.4.3.5 | WP_028318548.1 | -
D-alanine transaminase | D-Alanine + Pyridoxal 5'-phosphate → Pyridoxamine 5'-phosphate + Pyruvate | cytosol | - | - | -
Pyridoxamine 5'-phosphate oxidase | H2O + O2 + Pyridoxamine 5'-phosphate → Hydrogen peroxide + Ammonium + Pyridoxal 5'-phosphate | cytosol | 1.4.3.5 | WP_028318548.1 | -
Thiazole phosphate synthesis | ATP + L-Cysteine + 1-deoxy-D-xylulose 5-phosphate + L-Tyrosine → 4-Methyl-5-(2-phosphoethyl)-thiazole + L-Alanine + AMP + CO2 + H+ + H2O + Diphosphate + 4-Hydroxy-benzyl alcohol | cytosol | - | WP_028317440.1 or WP_028317441.1 or WP_051554238.1 or (WP_028318812.1 and WP_035215324.1) | -
Thiamine-phosphate diphosphorylase | 2-Methyl-4-amino-5-hydroxymethylpyrimidine diphosphate + 4-Methyl-5-(2-phosphoethyl)-thiazole + H+ → Diphosphate + Thiamin monophosphate | cytosol | 2.5.1.3 | WP_028317437.1 or WP_084312877.1 | -
Thiamine-phosphate kinase | ATP + Thiamin monophosphate → ADP + Thiamine diphosphate | cytosol | 2.7.4.16 | WP_028317330.1 | -
Acidphosphatase | 2 H2O + Thiamine diphosphate → H+ + 2 Phosphate + Thiamin | cytosol | 3.1.3.2 | - | -
Thiazole phosphate synthesis | ATP + Dehydroglycine + 1-deoxy-D-xylulose 5-phosphate + H+ + IscS with bound sulfur + Nicotinamide adenine dinucleotide phosphate - reduced → 4-Methyl-5-(2-phosphoethyl)-thiazole + AMP + CO2 + 2 H2O + IscS sulfur acceptor protein + Nicotinamide adenine dinucleotide phosphate + Diphosphate | cytosol | - | - | -
ISC Cysteine desulfuration | L-Cysteine + IscS sulfur acceptor protein → L-Alanine + IscS with bound sulfur | cytosol | - | WP_035216803.1 | -
ISC [2Fe-2S] regeneration | [2Fe-1S] desulfurated iron-sulfur cluster + IscS with bound sulfur + IscU scaffold protein → 4 H+ + IscS sulfur acceptor protein + IscU with bound [2Fe-2S] cluster | cytosol | - | WP_028319162.1 and WP_035216803.1 | -
ISC [2Fe-2S] Synthesis II | Flavin adenine dinucleotide reduced + 2 Fe2+ + 2 IscS with bound sulfur + IscU with bound [2Fe-2S] cluster → Flavin adenine dinucleotide oxidized + 6 H+ + 2 IscS sulfur acceptor protein + IscU with two bound [2Fe-2S] clusters | cytosol | - | WP_028319162.1 and WP_035216803.1 | -
ISC [4Fe-4S] Reduction | Flavin adenine dinucleotide reduced + 2 H+ + IscU with two bound [2Fe-2S] clusters → Flavin adenine dinucleotide oxidized + IscU with bound [4Fe-4S] cluster | cytosol | - | WP_028319162.1 and WP_035216803.1 | -
ISC [4Fe-4S] Transfer | 4 H+ + IscU with bound [4Fe-4S] cluster → [4Fe-4S] iron-sulfur cluster + IscU scaffold protein | cytosol | - | WP_028319162.1 and WP_035216803.1 | -
Lipoate synthase | [4Fe-4S] iron-sulfur cluster + 2 S-Adenosyl-L-methionine + H+ + Nicotinamide adenine dinucleotide + Octanoate (protein bound) → [2Fe-2S] iron-sulfur cluster + 2 5'-Deoxyadenosine + 2 Fe2+ + Lipoate (protein bound) + 2 L-Methionine + Nicotinamide adenine dinucleotide - reduced | cytosol | - | WP_028317568.1 | -
Biotin synthase | [2Fe-2S] iron-sulfur cluster + S-Adenosyl-L-methionine + Dethiobiotin → [2Fe-1S] desulfurated iron-sulfur cluster + Biotin + 5'-Deoxyadenosine + H+ + L-Methionine | cytosol | - | WP_028318440.1 | -
Biotin synthase | Dethiobiotin + 2 Sulfur ⇌ Biotin + Hydrogen sulfide | cytosol | 2.8.1.6 | WP_035216587.1 | -
5'-deoxyadenosine nuclosidase | 5'-Deoxyadenosine + H2O → 5'-deoxyribose + Adenine | cytosol | - | - | -
Ferrochelatase | Fe2+ + Protoporphyrin → 2 H+ + Protoheme | cytosol | 4.99.1.1 | WP_028318872.1 | -
Sirohydrochlorin ferrochelatase | Fe2+ + Sirohydrochlorin → 3 H+ + Siroheme | cytosol | 4.99.1.4 | WP_051554133.1 | -
ISC [2Fe-2S] Transfer | 4 H+ + IscU with bound [2Fe-2S] cluster → [2Fe-2S] iron-sulfur cluster + IscU scaffold protein | cytosol | - | WP_028319162.1 and WP_035216803.1 | -
MoaD sulfuration (nadh, assumed) | IscS with bound sulfur + MoaD Protein with bound AMP + Nicotinamide adenine dinucleotide - reduced → AMP + IscS sulfur acceptor protein + MoaD Protein with thiocarboxylate + Nicotinamide adenine dinucleotide | cytosol | - | - | -
Molybdopterin synthase | Cyclic pyranopterin monophosphate + Cu2+ + 2 MoaD Protein with thiocarboxylate → 5 H+ + 2 MoaD Protein with carboxylate + Molybdopterin | cytosol | - | - | -
Molybdopterin synthase sulfurylase | ATP + H+ + MoaD Protein with carboxylate → MoaD Protein with bound AMP + Diphosphate | cytosol | - | WP_035215324.1 | -
Molybdopterin adenylyltransferase | ATP + H+ + Molybdopterin → Adenylated molybdopterin + Diphosphate | cytosol | 2.7.7.75 | WP_035216996.1 | -
Bis-molybdenum cofactor synthase | Molybdenum cofactor + Adenylated molybdopterin → AMP + Bis-molybdenum cofactor + Cu2+ | cytosol | - | WP_084312379.1 | -
Bis-molybdopterin guanine dinucleotide synthase (single GDP) | Bis-molybdenum cofactor + GTP + H+ → Bis-molybdopterin mono-guanine dinucleotide + Diphosphate | cytosol | - | WP_035215807.1 | -
Bis-molybdopterin guanine dinucleotide synthase | Bis-molybdopterin mono-guanine dinucleotide + GTP + H+ → Bis-molybdopterin guanine dinucleotide + Diphosphate | cytosol | - | WP_035215807.1 | -
Molybdenum cofactor synthase | 2 H+ + Molybdate + Adenylated molybdopterin → AMP + Cu2+ + H2O + Molybdenum cofactor | cytosol | - | WP_084312379.1 | -
4-amino-2-methyl-5-phosphomethylpyrimidine synthetase | 5-amino-1-(5-phospho-D-ribosyl)imidazole + H2O + Nicotinamide adenine dinucleotide → 4-Amino-2-methyl-5-phosphomethylpyrimidine + 2 Formate + 3 H+ + Nicotinamide adenine dinucleotide - reduced | cytosol | - | WP_028317436.1 | -
Phosphomethylpyrimidine kinase | 4-Amino-2-methyl-5-phosphomethylpyrimidine + ATP → 2-Methyl-4-amino-5-hydroxymethylpyrimidine diphosphate + ADP | cytosol | 2.7.4.7 | WP_084312877.1 | -
Aspartate 1-decarboxylase | L-Aspartate + H+ → Beta-Alanine + CO2 | cytosol | 4.1.1.15 | WP_028317173.1 | -
Pantothenate synthase | Beta-Alanine + ATP + (R)-Pantoate → AMP + H+ + (R)-Pantothenate + Diphosphate | cytosol | 6.3.2.1 | WP_028317515.1 or WP_028317931.1 | -
Pantothenate kinase | ATP + (R)-Pantothenate → D-4'-Phosphopantothenate + ADP + H+ | cytosol | 2.7.1.33 | WP_028318556.1 | -
Phosphopantothenate-cysteine ligase | D-4'-Phosphopantothenate + CTP + L-Cysteine → N-((R)-4-Phosphopantothenoyl)-L-cysteine + CMP + H+ + Diphosphate | cytosol | 6.3.2.5 | WP_028318591.1 | -
Phosphopantothenoylcysteine decarboxylase | N-((R)-4-Phosphopantothenoyl)-L-cysteine + H+ → CO2 + Pantetheine 4'-phosphate | cytosol | 4.1.1.36 | WP_028318591.1 | -
Pantetheine-phosphate adenylyltransferase | ATP + H+ + Pantetheine 4'-phosphate → Dephospho-CoA + Diphosphate | cytosol | 2.7.7.3 | WP_028318276.1 or WP_028318550.1 | -
Dephospho-CoA kinase | ATP + Dephospho-CoA → ADP + Coenzyme A + H+ | cytosol | 2.7.1.24 | WP_028318324.1 | -
L-aspartate oxidase | L-Aspartate + O2 → H+ + Hydrogen peroxide + Iminoaspartate | cytosol | 1.4.3.16 | WP_028317542.1 | -
Quinolinate synthase | Dihydroxyacetone phosphate + Iminoaspartate → 2 H2O + Phosphate + Quinolinate | cytosol | 2.5.1.72 | WP_028318790.1 | -
Nicotinate-nucleotide diphosphorylase (carboxylating) | 2 H+ + 5-Phospho-alpha-D-ribose 1-diphosphate + Quinolinate → CO2 + Nicotinate D-ribonucleotide + Diphosphate | cytosol | 2.4.2.19 | WP_028319033.1 | -
Biotin synthase | S-Adenosyl-L-methionine + Dethiobiotin + Sulfur → Biotin + 5'-Deoxyadenosine + H+ + L-Methionine | cytosol | 2.8.1.6 | WP_028318440.1 | -
Cobinamide adenyltransferase | ATP + Cobinamide + H+ ⇌ Adenosyl cobinamide + Inorganic triphosphate | cytosol | 2.5.1.17 | WP_028319269.1 or WP_035217056.1 | -
Cob(I)alamin adenosyltransferase | ATP + Cob(I)alamin + H+ ⇌ Adenosylcobalamin + Inorganic triphosphate | cytosol | 2.5.1.17 | WP_028319269.1 or WP_035217056.1 | -
Cobinamide adenyltransferase | ATP + Cobinamide + H2O → Adenosyl cobinamide + Phosphate + Diphosphate | cytosol | - | WP_035217056.1 | -
Cob(I)alamin adenosyltransferase | ATP + Cob(I)alamin + H2O → Adenosylcobalamin + Phosphate + Diphosphate | cytosol | 2.5.1.17 | WP_035217056.1 | -
Cyclic pyranopterin monophosphate synthase | GTP + H2O → Cyclic pyranopterin monophosphate + Diphosphate | cytosol | 4.1.99.18 | (WP_028318167.1 and WP_051554046.1) or (WP_028319480.1 and WP_051554046.1) | -
3,4-Dihydroxy-2-butanone-4-phosphate synthase | D-Ribulose 5-phosphate → 3,4-dihydroxy-2-butanone 4-phosphate + Formate + H+ | cytosol | 4.1.99.12 | WP_028318558.1 or WP_035216558.1 | -
Riboflavin synthase | 4-(1-D-Ribitylamino)-5-aminouracil + 3,4-dihydroxy-2-butanone 4-phosphate → 6,7-Dimethyl-8-(1-D-ribityl)lumazine + 2 H2O + Phosphate | cytosol | 2.5.1.78 | WP_028318904.1 or (WP_028318903.1 and WP_028318904.1) | -
Riboflavin synthase | 2 6,7-Dimethyl-8-(1-D-ribityl)lumazine → 4-(1-D-Ribitylamino)-5-aminouracil + Riboflavin | cytosol | 2.5.1.9 | WP_028318903.1 or WP_028318904.1 or (WP_028318903.1 and WP_028318904.1) | -
Riboflavin kinase | ATP + Riboflavin → ADP + FMN + H+ | cytosol | 2.7.1.26 | WP_028318899.1 or WP_028319461.1 | -
FMN adenylyltransferase | ATP + FMN + H+ → Flavin adenine dinucleotide oxidized + Diphosphate | cytosol | 2.7.7.2 | WP_028318899.1 | -
FMN reductase | FMN + H+ + Nicotinamide adenine dinucleotide - reduced → Reduced FMN + Nicotinamide adenine dinucleotide | cytosol | 1.5.1.42 | WP_028317948.1 or WP_028318732.1 | -
FMN reductase | FMN + H+ + Nicotinamide adenine dinucleotide phosphate - reduced → Reduced FMN + Nicotinamide adenine dinucleotide phosphate | cytosol | 1.5.1.39 | WP_028318732.1 | -
1,4-dihydroxy-2-napthoyl-CoA synthase | H+ + O-Succinylbenzoyl-CoA → 1,4-dihydroxy-2-napthoyl-CoA + H2O | cytosol | - | - | -
1,4-dihydroxy-2-napthoyl-CoA thioesterase | 1,4-dihydroxy-2-napthoyl-CoA + H2O → Coenzyme A + 1,4-Dihydroxy-2-naphthoate + H+ | cytosol | - | WP_028318856.1 | -
Erythrose 4-phosphate dehydrogenase | D-Erythrose 4-phosphate + H2O + Nicotinamide adenine dinucleotide ⇌ 4-Phospho-D-erythronate + 2 H+ + Nicotinamide adenine dinucleotide - reduced | cytosol | 1.2.1.72 | WP_028317666.1 | -
Erythronate 4-phosphate (4per) dehydrogenase | 4-Phospho-D-erythronate + Nicotinamide adenine dinucleotide ⇌ H+ + Nicotinamide adenine dinucleotide - reduced + 2-Oxo-3-hydroxy-4-phosphobutanoate | cytosol | 1.1.1.290 | - | -
O-Phospho-4-hydroxy-L-threonine:2-oxoglutarate aminotransferase | L-Glutamate + 2-Oxo-3-hydroxy-4-phosphobutanoate ⇌ 2-Oxoglutarate + O-Phospho-4-hydroxy-L-threonine | cytosol | 2.6.1.52 | WP_028319394.1 | -
GDP diphosphokinase | ATP + GDP → AMP + H+ + Guanosine 3',5'-bis(diphosphate) | cytosol | 2.7.6.5 | WP_028318840.1 or WP_028319765.1 | -
Guanosine-3',5'-bis(diphosphate) 3'-diphosphatase | H2O + Guanosine 3',5'-bis(diphosphate) → GDP + Diphosphate | cytosol | 3.1.7.2 | WP_028317998.1 or WP_028318840.1 | -
Glutathione oxidoreductase | Oxidized glutathione + H+ + Nicotinamide adenine dinucleotide phosphate - reduced ⇌ 2 Reduced glutathione + Nicotinamide adenine dinucleotide phosphate | cytosol | 1.8.1.7 | - | -
Formaldehyde glutathione ligase (spontaneous) | Formaldehyde + Reduced glutathione ⇌ Hydroxymethylglutathione | cytosol | 4.4.1.22 | none (spontaneous) | -
Formaldehyde dehydrogenase | Hydroxymethylglutathione + Nicotinamide adenine dinucleotide ⇌ S-Formylglutathione + H+ + Nicotinamide adenine dinucleotide - reduced | cytosol | 1.1.1, 1.1.1.284 | - | -
S-Formylglutathione hydralase | S-Formylglutathione + H2O → Formate + Reduced glutathione + H+ | cytosol | 3.1.2.12 | WP_028318737.1 | -
GTP cyclohydrolase I | GTP + H2O → 2-Amino-4-hydroxy-6-(erythro-1,2,3-trihydroxypropyl)dihydropteridine triphosphate + Formate + H+ | cytosol | 3.5.4.16 | WP_035216796.1 | -
Dihydroneopterin triphosphate pyrophosphatase | 2-Amino-4-hydroxy-6-(erythro-1,2,3-trihydroxypropyl)dihydropteridine triphosphate + H2O → Dihydroneopterin monophosphate + H+ + Diphosphate | cytosol | 3.6.1.67 | WP_028318997.1 or WP_035216694.1 or WP_084312292.1 or WP_084312420.1 | -
Dihydroneopterin monophosphate dephosphorylase | Dihydroneopterin monophosphate + H2O → Dihydroneopterin + Phosphate | cytosol | 3.6.1.- | WP_035216694.1 or WP_084312420.1 | -
Dihydroneopterin aldolase reversible | Dihydroneopterin ⇌ 6-hydroxymethyl dihydropterin + Glycolaldehyde | cytosol | 4.1.2.25 | WP_028317042.1 | -
6-hydroxymethyl-dihydropterin pyrophosphokinase | 6-hydroxymethyl dihydropterin + ATP → 6-hydroxymethyl-dihydropterin pyrophosphate + AMP + H+ | cytosol | 2.7.6.3 | WP_084312101.1 | -
GTP cyclohydrolase II (25drapp) | GTP + 3 H2O → 2,5-Diamino-6-(ribosylamino)-4-(3H)-pyrimidinone 5'-phosphate + Formate + 2 H+ + Diphosphate | cytosol | 3.5.4.25 | WP_035216558.1 | -
Diaminohydroxyphosphoribosylaminopryrimidine deaminase (25drapp) | 2,5-Diamino-6-(ribosylamino)-4-(3H)-pyrimidinone 5'-phosphate + H+ + H2O → 5-Amino-6-(5'-phosphoribosylamino)uracil + Ammonium | cytosol | 3.5.4.26 | WP_084312552.1 | -
5-amino-6-(5-phosphoribosylamino)uracil reductase | 5-Amino-6-(5'-phosphoribosylamino)uracil + H+ + Nicotinamide adenine dinucleotide phosphate - reduced → 5-Amino-6-(5'-phosphoribitylamino)uracil + Nicotinamide adenine dinucleotide phosphate | cytosol | 1.1.1.193 | WP_084312552.1 | -
Pyrimidine phosphatase | 5-Amino-6-(5'-phosphoribitylamino)uracil + H2O → 4-(1-D-Ribitylamino)-5-aminouracil + Phosphate | cytosol | 3.1.3.- | - | -
GTP diphosphokinase | ATP + GTP → AMP + Guanosine 3'-diphosphate 5'-triphosphate + H+ | cytosol | 2.7.6.5 | WP_028318840.1 or WP_028319765.1 | -
Guanosine 3'-diphosphate 5'-triphosphate 3'-diphosphatase | Guanosine 3'-diphosphate 5'-triphosphate + H2O → GTP + Diphosphate | cytosol | 3.1.7.2 | WP_028317998.1 or WP_028318840.1 | -
Hydroxyethylthiazole kinase | 4-Methyl-5-(2-hydroxyethyl)-thiazole + ATP → 4-Methyl-5-(2-phosphoethyl)-thiazole + ADP + H+ | cytosol | 2.7.1.50 | WP_028319462.1 | -
Hydroxymethylpyrimidine kinase (ATP) | 4-Amino-5-hydroxymethyl-2-methylpyrimidine + ATP → 4-Amino-2-methyl-5-phosphomethylpyrimidine + ADP + H+ | cytosol | 2.7.1.49 | WP_084312877.1 | -
Lipoyl(octanoyl) transferase | H+ + Octanoyl-ACP (n-C8:0ACP) → Acyl carrier protein + Octanoate (protein bound) | cytosol | - | WP_035215476.1 | -
3-methyl-2-oxobutanoate hydroxymethyltransferase | 3-Methyl-2-oxobutanoate + H2O + 5,10-Methylenetetrahydrofolate → 2-Dehydropantoate + 5,6,7,8-Tetrahydrofolate | cytosol | 2.1.2.11 | WP_028317084.1 | -
2-dehydropantoate 2-reductase | 2-Dehydropantoate + H+ + Nicotinamide adenine dinucleotide phosphate - reduced → Nicotinamide adenine dinucleotide phosphate + (R)-Pantoate | cytosol | 1.1.1.169 | WP_028317083.1 or WP_028318242.1 | -
NAD diphosphatase | H2O + Nicotinamide adenine dinucleotide → AMP + 2 H+ + NMN | cytosol | 3.6.1.9 | WP_028318706.1 | -
NMN nucleosidase | H2O + NMN → H+ + Nicotinamide + Alpha-D-Ribose 5-phosphate | cytosol | 3.2.2.14 | - | -
Nicotinamidase | H2O + Nicotinamide → Nicotinate + Ammonium | cytosol | 3.5.1.19 | WP_028318981.1 | -
Nicotinic acid mononucleotide pyrophosphorylase | ATP + H2O + Nicotinate + 5-Phospho-alpha-D-ribose 1-diphosphate → ADP + Nicotinate D-ribonucleotide + Phosphate + Diphosphate | cytosol | 6.3.4.21 | WP_028318982.1 | -
NAD kinase | ATP + Nicotinamide adenine dinucleotide → ADP + H+ + Nicotinamide adenine dinucleotide phosphate | cytosol | 2.7.1.23 | WP_028318008.1 | -
NAD synthase (nh3) | ATP + Deamino-NAD+ + Ammonium → AMP + H+ + Nicotinamide adenine dinucleotide + Diphosphate | cytosol | 6.3.1.5 | WP_028319739.1 | -
Tyrosine lyase | S-Adenosyl-L-methionine + Nicotinamide adenine dinucleotide phosphate - reduced + L-Tyrosine → P-Cresol + 5'-Deoxyadenosine + Dehydroglycine + H+ + L-Methionine + Nicotinamide adenine dinucleotide phosphate | cytosol | 4.1.99.19 | WP_028317440.1 | -
Coproporphyrinogen oxidase (O2 required) | Coproporphyrinogen III + 2 H+ + O2 → 2 CO2 + 2 H2O + Protoporphyrinogen IX | cytosol | 1.3.3.3 | WP_084312811.1 | -
Protoporphyrinogen oxidase (aerobic) | 1.5 O2 + Protoporphyrinogen IX → 3 H2O + Protoporphyrin | cytosol | 1.3.3.4 | WP_035216133.1 | -
Glutamate-1-semialdehyde aminotransferase | L-Glutamate 1-semialdehyde ⇌ 5-Amino-4-oxopentanoate | cytosol | 5.4.3.8 | WP_028317650.1 | -
Porphobilinogen synthase | 2 5-Amino-4-oxopentanoate → H+ + 2 H2O + Porphobilinogen | cytosol | 4.2.1.24 | WP_028318151.1 | -
Hydroxymethylbilane synthase | H2O + 4 Porphobilinogen → Hydroxymethylbilane + 4 Ammonium | cytosol | 4.3.1.8 | WP_028318850.1 | -
Uroporphyrinogen-III synthase | Hydroxymethylbilane → H2O + Uroporphyrinogen III | cytosol | 4.2.1.75 | WP_035216545.1 | -
Uroporphyrinogen methyltransferase | 2 S-Adenosyl-L-methionine + Uroporphyrinogen III → 2 S-Adenosyl-L-homocysteine + Dihydrosirohydrochlorin + H+ | cytosol | 2.1.1.107 | WP_035216545.1 | -
Sirohydrochlorin dehydrogenase (NAD) | Dihydrosirohydrochlorin + Nicotinamide adenine dinucleotide → H+ + Nicotinamide adenine dinucleotide - reduced + Sirohydrochlorin | cytosol | 1.3.1.76 | WP_051554133.1 | -
Uroporphyrinogen decarboxylase (uroporphyrinogen III) | 4 H+ + Uroporphyrinogen III → 4 CO2 + Coproporphyrinogen III | cytosol | 4.1.1.37 | WP_028319747.1 | -
Glutamyl-tRNA reductase | L-Glutamyl-tRNA(Glu) + H+ + Nicotinamide adenine dinucleotide phosphate - reduced → L-Glutamate 1-semialdehyde + Nicotinamide adenine dinucleotide phosphate + TRNA (Glu) | cytosol | 1.2.1.70 | WP_028318719.1 | -
Glutamyl-tRNA synthetase | ATP + L-Glutamate + TRNA (Glu) → AMP + L-Glutamyl-tRNA(Glu) + Diphosphate | cytosol | 6.1.1.24 | WP_028318317.1 | -

Genes: WP_051554480.1, WP_028318746.1, WP_028319422.1, WP_051554415.1, WP_028317436.1, WP_084312552.1, WP_028317173.1, WP_028317542.1, WP_084312379.1, WP_035215807.1, WP_035216587.1, WP_028318440.1, WP_028319269.1, WP_035217056.1, WP_084312481.1, WP_028318167.1, WP_051554046.1, WP_028319480.1, WP_084312811.1, WP_028318558.1, WP_035216558.1, WP_028317537.1, WP_028318024.1, WP_035215986.1, WP_028319423.1, WP_028319424.1, WP_028318856.1, WP_028317042.1, WP_051554199.1, WP_084312487.1, WP_028317782.1, WP_028318843.1, WP_035216694.1, WP_084312420.1, WP_028318997.1, WP_084312292.1, WP_028318324.1, WP_028317083.1, WP_028318242.1, WP_028319769.1, WP_051553936.1, WP_028317666.1, WP_028318872.1, WP_028318899.1, WP_028317948.1, WP_028318732.1, WP_028317650.1, WP_028318840.1, WP_028319765.1, WP_028317998.1, WP_028318719.1, WP_028318317.1, WP_035216796.1, WP_051553753.1, WP_028319462.1, WP_028318850.1, WP_084312877.1, WP_084312101.1, WP_028319162.1, WP_035216803.1, WP_028319763.1, WP_035215476.1, WP_028317568.1, WP_028319767.1, WP_028317823.1, WP_028317084.1, WP_035216996.1, WP_035215324.1, WP_028318706.1, WP_028318008.1, WP_028319739.1, WP_028318982.1, WP_028318981.1, WP_028319033.1, WP_028319394.1, WP_028317657.1, WP_028319228.1, WP_028317515.1, WP_028317931.1, WP_028318548.1, WP_028318506.1, WP_028319071.1, WP_028318556.1, WP_028318151.1, WP_028318591.1, WP_035216133.1, WP_028318276.1, WP_028318550.1, WP_028318790.1, WP_028319461.1, WP_028318904.1, WP_028318903.1, WP_028318737.1, WP_051554133.1, WP_028317440.1, WP_028317441.1, WP_051554238.1, WP_028318812.1, WP_028317330.1, WP_028317437.1, WP_084313006.1, WP_035216545.1, WP_028319747.1

Subsystem: Cofactor and Prosthetic Group Biosynthesis